One subsystem of Flavobacterium_frigidarium_A3_bc50__testmultiplegenomes.RAST.fbamodel (TheMEMOLab/SalmonMicrobialGenomeAtlas_SMGA), a genome-scale metabolic model of Flavobacterium frigidarium: 18 reactions and 16 genes.
The model file names no subsystems; reactions are grouped by the subsystem or pathway that their identifiers have in BiGG, VMH, KEGG or MetaCyc, so a group may be only a fragment of its pathway.

reaction | equation | compartment | EC | gene rule | PMID
ATP:shikimate 3-phosphotransferase | ATP + Shikimate => ADP + H+ + 3-phosphoshikimate | cytosol_0 | 2.7.1.71 | Flavobacterium_frigidarium_A3_bc50__testmultiplegenomes.RAST.CDS.971 | -
Phosphoenolpyruvate 3 phosphoshikimate 5 O 1 carboxyvinyl transferase | Phosphoenolpyruvate + 3-phosphoshikimate <=> Phosphate + 5-O--1-Carboxyvinyl-3-phosphoshikimate | cytosol_0 | 2.5.1.19 | Flavobacterium_frigidarium_A3_bc50__testmultiplegenomes.RAST.CDS.641 | -
5 O 1 Carboxyvinyl 3 phosphoshikimate phosphate lyase chorismate forming | 5-O--1-Carboxyvinyl-3-phosphoshikimate => Phosphate + Chorismate | cytosol_0 | 4.2.3.5 | Flavobacterium_frigidarium_A3_bc50__testmultiplegenomes.RAST.CDS.1443 | -
Chorismate pyruvate-lyase (amino-accepting) | L-Glutamine + Chorismate => Pyruvate + L-Glutamate + H+ + Anthranilate | cytosol_0 | 4.1.3.27 | Flavobacterium_frigidarium_A3_bc50__testmultiplegenomes.RAST.CDS.2262 and Flavobacterium_frigidarium_A3_bc50__testmultiplegenomes.RAST.CDS.2263 | -
N 5 Phospho D ribosylanthranilate pyrophosphate phosphoribosyl transferase | Anthranilate + PRPP => PPi + H+ + N-5-phosphoribosyl-anthranilate | cytosol_0 | 2.4.2.18 | Flavobacterium_frigidarium_A3_bc50__testmultiplegenomes.RAST.CDS.2264 | -
N-(5-Phospho-beta-D-ribosyl)anthranilate ketol-isomerase | N-5-phosphoribosyl-anthranilate <=> 1-(2-carboxyphenylamino)-1-deoxyribulose 5-phosphate | cytosol_0 | 5.3.1.24 | Flavobacterium_frigidarium_A3_bc50__testmultiplegenomes.RAST.CDS.2267 | -
1 2 Carboxyphenylamino 1 deoxy D ribulose 5 phosphate carboxy lyasecyclizing | H+ + 1-(2-carboxyphenylamino)-1-deoxyribulose 5-phosphate => H2O + CO2 + Indoleglycerol phosphate | cytosol_0 | 4.1.1.48 | Flavobacterium_frigidarium_A3_bc50__testmultiplegenomes.RAST.CDS.2266 | -
1S 2R 1 C indol 3 ylglycerol 3 phosphate D glyceraldehyde 3 phosphate lyase | Indoleglycerol phosphate <=> Glyceraldehyde3-phosphate + indol | cytosol_0 | 4.1.2.8, 4.2.1.20 | Flavobacterium_frigidarium_A3_bc50__testmultiplegenomes.RAST.CDS.2270 and Flavobacterium_frigidarium_A3_bc50__testmultiplegenomes.RAST.CDS.2268 | -
L serine hydro lyase adding indole L tryptophan forming | L-Serine + indol => H2O + L-Tryptophan | cytosol_0 | 4.2.1.122, 4.2.1.20 | Flavobacterium_frigidarium_A3_bc50__testmultiplegenomes.RAST.CDS.2270 and Flavobacterium_frigidarium_A3_bc50__testmultiplegenomes.RAST.CDS.2268 | -
Chorismate pyruvatemutase | Chorismate => Prephenate | cytosol_0 | 5.4.99.5 | Flavobacterium_frigidarium_A3_bc50__testmultiplegenomes.RAST.CDS.633 or Flavobacterium_frigidarium_A3_bc50__testmultiplegenomes.RAST.CDS.630 | -
Prephenate:NAD+ oxidoreductase(decarboxylating) | NAD + Prephenate => NADH + CO2 + p-hydroxyphenylpyruvate | cytosol_0 | 1.3.1.12 | Flavobacterium_frigidarium_A3_bc50__testmultiplegenomes.RAST.CDS.632 or Flavobacterium_frigidarium_A3_bc50__testmultiplegenomes.RAST.CDS.641 | -
Prephenate:NADP+ oxidoreductase(decarboxylating) | NADP + Prephenate => NADPH + CO2 + p-hydroxyphenylpyruvate | cytosol_0 | 1.3.1.13 | Flavobacterium_frigidarium_A3_bc50__testmultiplegenomes.RAST.CDS.632 | -
prephenate hydro lyase decarboxylating phenylpyruvate forming | H+ + Prephenate => H2O + CO2 + Phenylpyruvate | cytosol_0 | 4.2.1.51, 4.2.1.91 | Flavobacterium_frigidarium_A3_bc50__testmultiplegenomes.RAST.CDS.633 or Flavobacterium_frigidarium_A3_bc50__testmultiplegenomes.RAST.CDS.630 | -
chorismate pyruvate lyase amino accepting anthranilate forming | NH3 + Chorismate => H2O + Pyruvate + H+ + Anthranilate | cytosol_0 | 4.1.3.27 | Flavobacterium_frigidarium_A3_bc50__testmultiplegenomes.RAST.CDS.2262 and Flavobacterium_frigidarium_A3_bc50__testmultiplegenomes.RAST.CDS.2263 | -
Shikimate NADP plus 3 oxidoreductase | NADP + Shikimate <=> NADPH + H+ + 3-Dehydroshikimate | cytosol_0 | 1.1.1.25, 1.1.1.282 | Flavobacterium_frigidarium_A3_bc50__testmultiplegenomes.RAST.CDS.2422 | -
Phosphoenolpyruvate D erythrose 4 phosphate C 1 carboxyvinyltransferase phosphate hydrolysing 2 carboxy 2 oxoethyl forming | H2O + Phosphoenolpyruvate + D-Erythrose4-phosphate => Phosphate + DAHP | cytosol_0 | 2.5.1.54, 4.1.2.15 | Flavobacterium_frigidarium_A3_bc50__testmultiplegenomes.RAST.CDS.633 | -
2 Dehydro 3 deoxy D arabino heptonate 7 phosphate phosphate lyase cyclyzing | DAHP => Phosphate + 5-Dehydroquinate | cytosol_0 | 4.2.3.4 | Flavobacterium_frigidarium_A3_bc50__testmultiplegenomes.RAST.CDS.1888 | -
3-Dehydroquinate hydro-lyase | 5-Dehydroquinate => H2O + 3-Dehydroshikimate | cytosol_0 | 4.2.1.10 | Flavobacterium_frigidarium_A3_bc50__testmultiplegenomes.RAST.CDS.910 | -

Subsystem: Phenylalanine, tyrosine and tryptophan biosynthesis